# Aminoacyl-tRNA biosynthesis - Natrinema zhouii
KEGG pathway nay00970
Organism: Natrinema zhouii (Prokaryotes > Archaea > Methanobacteriota > Natrinema)
The steps and any description are KEGG's general ones. This genome's genes are matched to them by orthology.
Class: Genetic Information Processing > Translation

Reactions:
* L-Tyrosine => L-Tyrosyl-tRNA(Tyr). ATP + L-Tyrosine + tRNA(Tyr) <=> AMP + Diphosphate + L-Tyrosyl-tRNA(Tyr) (R02918, EC 6.1.1.1). Catalysed by tyrosyl-tRNA synthetase: HYG81_06035.
* L-Alanine => L-Alanyl-tRNA. ATP + L-Alanine + tRNA(Ala) <=> AMP + Diphosphate + L-Alanyl-tRNA (R03038, EC 6.1.1.7). Catalysed by alanyl-tRNA synthetase: alaS (HYG81_10440), HYG81_02200.
* L-Arginine => L-Arginyl-tRNA(Arg). ATP + L-Arginine + tRNA(Arg) <=> AMP + Diphosphate + L-Arginyl-tRNA(Arg) (R03646, EC 6.1.1.19). Catalysed by arginyl-tRNA synthetase: argS (HYG81_07080).
* L-Aspartate => L-Aspartyl-tRNA(Asn). ATP + L-Aspartate + tRNA(Asn) <=> AMP + Diphosphate + L-Aspartyl-tRNA(Asn) (R03647, EC 6.1.1.23). Catalysed by nondiscriminating aspartyl-tRNA synthetase: aspS (HYG81_05990).
* L-Asparaginyl-tRNA(Asn) => L-Aspartyl-tRNA(Asn). L-Asparaginyl-tRNA(Asn) + L-Glutamate + Orthophosphate + ADP <=> L-Aspartyl-tRNA(Asn) + L-Glutamine + ATP + H2O (R04212, EC 6.3.5.6). Catalysed by aspartyl-tRNA(Asn)/glutamyl-tRNA(Gln) amidotransferase subunit A: gatA (HYG81_18220); aspartyl-tRNA(Asn)/glutamyl-tRNA(Gln) amidotransferase subunit B: gatB (HYG81_17575); aspartyl-tRNA(Asn)/glutamyl-tRNA(Gln) amidotransferase subunit C: gatC (HYG81_18215).
* L-Cysteine => L-Cysteinyl-tRNA(Cys). ATP + L-Cysteine + tRNA(Cys) <=> AMP + Diphosphate + L-Cysteinyl-tRNA(Cys) (R03650, EC 6.1.1.16). Catalysed by cysteinyl-tRNA synthetase: cysS (HYG81_18510).
* Glutaminyl-tRNA => L-Glutamyl-tRNA(Gln). Glutaminyl-tRNA + L-Glutamate + Orthophosphate + ADP <=> L-Glutamyl-tRNA(Gln) + L-Glutamine + ATP + H2O (R03905, EC 6.3.5.7). Catalysed by aspartyl-tRNA(Asn)/glutamyl-tRNA(Gln) amidotransferase subunit A: gatA; aspartyl-tRNA(Asn)/glutamyl-tRNA(Gln) amidotransferase subunit B: gatB; aspartyl-tRNA(Asn)/glutamyl-tRNA(Gln) amidotransferase subunit C: gatC; glutamyl-tRNA(Gln) amidotransferase subunit E: gatE (HYG81_18565); glutamyl-tRNA(Gln) amidotransferase subunit D: gatD (HYG81_12370).
* Glycine => Glycyl-tRNA(Gly). ATP + Glycine + tRNA(Gly) <=> AMP + Diphosphate + Glycyl-tRNA(Gly) (R03654, EC 6.1.1.14). Catalysed by glycyl-tRNA synthetase: glyS (HYG81_10845).
* L-Histidine => L-Histidyl-tRNA(His). ATP + L-Histidine + tRNA(His) <=> AMP + Diphosphate + L-Histidyl-tRNA(His) (R03655, EC 6.1.1.21). Catalysed by histidyl-tRNA synthetase: hisS (HYG81_08440).
* L-Isoleucine => L-Isoleucyl-tRNA(Ile). ATP + L-Isoleucine + tRNA(Ile) <=> AMP + Diphosphate + L-Isoleucyl-tRNA(Ile) (R03656, EC 6.1.1.5). Catalysed by isoleucyl-tRNA synthetase: ileS (HYG81_10235).
* L-Leucine => L-Leucyl-tRNA. ATP + L-Leucine + tRNA(Leu) <=> AMP + Diphosphate + L-Leucyl-tRNA (R03657, EC 6.1.1.4). Catalysed by leucyl-tRNA synthetase: leuS (HYG81_09640), leuS (HYG81_16940).
* L-Lysine => L-Lysyl-tRNA. ATP + L-Lysine + tRNA(Lys) <=> AMP + Diphosphate + L-Lysyl-tRNA (R03658, EC 6.1.1.6). Catalysed by lysyl-tRNA synthetase, class I: lysS (HYG81_08495).
* L-Methionine => L-Methionyl-tRNA. ATP + L-Methionine + tRNA(Met) <=> AMP + Diphosphate + L-Methionyl-tRNA (R03659, EC 6.1.1.10). Catalysed by methionyl-tRNA synthetase: metG (HYG81_12385).
* L-Phenylalanine => L-Phenylalanyl-tRNA(Phe). ATP + L-Phenylalanine + tRNA(Phe) <=> AMP + Diphosphate + L-Phenylalanyl-tRNA(Phe) (R03660, EC 6.1.1.20). Catalysed by phenylalanyl-tRNA synthetase alpha chain: HYG81_09595; phenylalanyl-tRNA synthetase beta chain: pheT (HYG81_09600).
* L-Proline => L-Prolyl-tRNA(Pro). ATP + L-Proline + tRNA(Pro) <=> AMP + Diphosphate + L-Prolyl-tRNA(Pro) (R03661, EC 6.1.1.15). Catalysed by prolyl-tRNA synthetase: proS (HYG81_08090).
* L-Serine => L-Seryl-tRNA(Ser). ATP + L-Serine + tRNA(Ser) <=> AMP + Diphosphate + L-Seryl-tRNA(Ser) (R03662, EC 6.1.1.11). Catalysed by seryl-tRNA synthetase: serS (HYG81_11770).
* L-Threonine => L-Threonyl-tRNA(Thr). ATP + L-Threonine + tRNA(Thr) <=> AMP + Diphosphate + L-Threonyl-tRNA(Thr) (R03663, EC 6.1.1.3). Catalysed by threonyl-tRNA synthetase: thrS (HYG81_06940).
* L-Tryptophan => L-Tryptophanyl-tRNA(Trp). ATP + L-Tryptophan + tRNA(Trp) <=> AMP + Diphosphate + L-Tryptophanyl-tRNA(Trp) (R03664, EC 6.1.1.2). Catalysed by tryptophanyl-tRNA synthetase: HYG81_09575, HYG81_19925, HYG81_06235.
* L-Valine => L-Valyl-tRNA(Val). ATP + L-Valine + tRNA(Val) <=> AMP + Diphosphate + L-Valyl-tRNA(Val) (R03665, EC 6.1.1.9). Catalysed by valyl-tRNA synthetase: HYG81_07740.
* L-Aspartate => L-Aspartyl-tRNA(Asp). tRNA(Asp) + L-Aspartate + ATP <=> L-Aspartyl-tRNA(Asp) + Diphosphate + AMP (R05577, EC 6.1.1.23). Catalysed by nondiscriminating aspartyl-tRNA synthetase: aspS.
* L-Glutamate => L-Glutamyl-tRNA(Glu). tRNA(Glu) + L-Glutamate + ATP <=> L-Glutamyl-tRNA(Glu) + Diphosphate + AMP (R05578, EC 6.1.1.17). Catalysed by glutamyl-tRNA synthetase: HYG81_00985.
* L-Serine => L-Seryl-tRNA(Sec). ATP + L-Serine + tRNA(Sec) <=> AMP + Diphosphate + L-Seryl-tRNA(Sec) (R08218, EC 6.1.1.11). Catalysed by seryl-tRNA synthetase: serS.
* L-Seryl-tRNA(Sec) => L-Selenocysteinyl-tRNA(Sec). L-Seryl-tRNA(Sec) + Selenophosphoric acid <=> L-Selenocysteinyl-tRNA(Sec) + Orthophosphate (R08219, EC 2.9.1.1). Catalysed by L-seryl-tRNA(Ser) seleniumtransferase: HYG81_23575.

Other genes on the map:
* HYG81_07360: tRNA-Ala [K14218]
* HYG81_17015: tRNA-Ala [K14218]
* HYG81_00200: tRNA-Ala [K14218]
* HYG81_09450: tRNA-Ala [K14218]
* HYG81_13510: tRNA-Ala [K14218]
* HYG81_15355: tRNA-Arg [K14219]
* HYG81_13440: tRNA-Arg [K14219]
* HYG81_15930: tRNA-Arg [K14219]
* HYG81_11600: tRNA-Arg [K14219]
* HYG81_13465: tRNA-Asn [K14220]
* HYG81_11695: tRNA-Asp [K14221]
* HYG81_11700: tRNA-Asp [K14221]
* HYG81_09435: tRNA-Cys [K14222]
* HYG81_10760: tRNA-Gln [K14223]
* HYG81_17230: tRNA-Gln [K14223]
* HYG81_00580: tRNA-Glu [K14224]
* HYG81_02720: tRNA-Glu [K14224]
* HYG81_05605: tRNA-Gly [K14225]
* HYG81_17025: tRNA-Gly [K14225]
* HYG81_12775: tRNA-His [K14226]
* HYG81_01075: tRNA-Leu [K14228]
* HYG81_04775: tRNA-Leu [K14228]
* HYG81_04415: tRNA-Leu [K14228]
* HYG81_09430: tRNA-Lys [K14229]
* HYG81_14095: tRNA-Lys [K14229]
* HYG81_00530: tRNA-Met [K14230]
* HYG81_13480: tRNA-Ile [K14230]
* HYG81_17480: tRNA-Met [K14230]
* HYG81_21250: tRNA-Ile [K14230]
* HYG81_24440: tRNA-Ile [K14230]
* HYG81_12800: tRNA-Phe [K14231]
* HYG81_13605: tRNA-Pro [K14232]
* HYG81_05815: tRNA-Pro [K14232]
* HYG81_11485: tRNA-Pro [K14232]
* HYG81_07120: tRNA-Ser [K14233]
* HYG81_02045: tRNA-Ser [K14233]
* HYG81_06225: tRNA-Thr [K14234]
* HYG81_12120: tRNA-Thr [K14234]
* HYG81_00715: tRNA-Trp [K14235]
* HYG81_06685: tRNA-Tyr [K14236]
* HYG81_01775: tRNA-Val [K14237]
* HYG81_04725: tRNA-Val [K14237]
* HYG81_12820: tRNA-Val [K14237]
